Organism: Mesonia algae. Proteins placed by automatic annotation (unreviewed entries).

Sub-pathway: malonyl-CoA from acetyl-CoA
Step 1 of 1: biotin carboxylase (EC 6.3.4.14). Genes: LX95_00472 (A0A2W7K967)
  N(6)-biotinyl-L-lysyl-[protein] + hydrogencarbonate + ATP = N(6)-carboxybiotinyl-L-lysyl-[protein] + ADP + phosphate + H(+) [RHEA:13501]
Step 1 of 1: acetyl-CoA carboxytransferase (EC 2.1.3.15). Genes: accA (LX95_02257, A0A2W7HWZ9), accD (LX95_02432, A0A2W7HXG4)
  N(6)-carboxybiotinyl-L-lysyl-[protein] + acetyl-CoA = N(6)-biotinyl-L-lysyl-[protein] + malonyl-CoA [RHEA:54728]

Not placed at a step:
Other members. Genes: LX95_02366 (A0A2W7HXL4)

Pathway: malonyl-CoA biosynthesis (lipid metabolism) in Mesonia algae.
